One subsystem of EMBL GEMs Devosia enhydra ATCC 23634, a genome-scale metabolic model of Devosia enhydra ATCC 23634: 4 reactions and 3 genes.
The model file names no subsystems; reactions are grouped by the subsystem or pathway that their identifiers have in BiGG, VMH, KEGG or MetaCyc, so a group may be only a fragment of its pathway.

reaction | equation | compartment | EC | gene rule | PMID
Glyoxalate carboligase | 2 Glyoxylate + H+ -> 2-Hydroxy-3-oxopropanoate + CO2 | cytosol | 4.1.1.47 | WP_072340544.1 | -
Glycolate dehydrogenase (NAD) | Glyoxylate + H+ + Nicotinamide adenine dinucleotide - reduced -> Glycolate + Nicotinamide adenine dinucleotide | cytosol | 1.1.1.79 | WP_072344210.1 or WP_072345976.1 | -
Glycolate dehydrogenase (NADP) | Glyoxylate + H+ + Nicotinamide adenine dinucleotide phosphate - reduced -> Glycolate + Nicotinamide adenine dinucleotide phosphate | cytosol | 1.1.1.79 | WP_072344210.1 or WP_072345976.1 | -
OXACOAL | ATP + Coenzyme A + Oxalate -> AMP + Oxalyl-CoA + Diphosphate | cytosol | 6.2.1.8 | - | -

Genes: WP_072340544.1, WP_072344210.1, WP_072345976.1

Subsystem: Glyoxylate Metabolism